Pyruvate fermentation to lactate in Cellulomonas triticagri

Class: Fermentation. Proteins placed by automatic annotation (unreviewed entries).

Sub-pathway: (S)-lactate from pyruvate
Step 1 of 1: L-lactate dehydrogenase (EC 1.1.1.27). Genes: ldh (EBM89_12545, A0A3M2JAU3)
  (S)-lactate + NAD(+) = pyruvate + NADH + H(+) [RHEA:23444]
